Nitrate reduction (assimilation) in Streptomyces griseofuscus

Class: Nitrogen metabolism. Proteins placed by automatic annotation (unreviewed entries).

Member: assimilatory sulfite reductase (ferredoxin) (EC 1.8.7.1). Genes: CQW44_21250 (A0A426S4P5)
  hydrogen sulfide + 6 oxidized [2Fe-2S]-[ferredoxin] + 3 H2O = sulfite + 6 reduced [2Fe-2S]-[ferredoxin] + 7 H(+) [RHEA:23132]
